Organism: Vaccinium macrocarpon
Source: MapMan bin assignment (PLAZA 5.0)

Component BLOS1 (1):
vmacro02895

Component BLOS2 (1):
vmacro18118

MapMan bin: Vesicle trafficking > endocytic trafficking > Retromer-mediated protein recycling > BLOC-1 regulatory complex
Identifier: 22.4.2.4
Parent bin: Vesicle trafficking > endocytic trafficking > Retromer-mediated protein recycling
Child terms with annotated genes: Vesicle trafficking > endocytic trafficking > Retromer-mediated protein recycling > BLOC-1 regulatory complex > component BLOS1 (1); Vesicle trafficking > endocytic trafficking > Retromer-mediated protein recycling > BLOC-1 regulatory complex > component BLOS2 (1)
